MapMan bin: Phytohormone action > jasmonic acid > biosynthesis > acyl-CoA thioesterase (ACH)
Species: Saccharum spontaneum
Database: MapMan bin assignment (PLAZA 5.0)
Identifier: 11.7.1.9
Parent bin: Phytohormone action > jasmonic acid > biosynthesis

Genes assigned to this bin (2):
- Sspon.05G0005510-2B
- Sspon.05G0005510-3D
